Fatty acid biosynthesis in Mucilaginibacter achroorhodeus

Class: Lipid metabolism. Proteins placed by automatic annotation (unreviewed entries).

Member: beta-ketoacyl-[acyl-carrier-protein] synthase III (EC 2.3.1.180). Genes: fabH (FPZ42_04170, A0A563UAL4)
  malonyl-[ACP] + acetyl-CoA + H(+) = 3-oxobutanoyl-[ACP] + CO2 + CoA [RHEA:12080]
Member: 3-oxoacyl-[acyl-carrier-protein] reductase (EC 1.1.1.100). Genes: fabG (FPZ42_01385, A0A563U970)
  a (3R)-hydroxyacyl-[ACP] + NADP(+) = a 3-oxoacyl-[ACP] + NADPH + H(+) [RHEA:17397]
Member: beta-ketoacyl-[acyl-carrier-protein] synthase I (EC 2.3.1.41); beta-ketoacyl-[acyl-carrier-protein] synthase II (EC 2.3.1.179). Genes: fabF (FPZ42_07935, A0A563U6I7), fabF (FPZ42_03600, A0A563UA93)
  a fatty acyl-[ACP] + malonyl-[ACP] + H(+) = a 3-oxoacyl-[ACP] + holo-[ACP] + CO2 [RHEA:22836]
  (9Z)-hexadecenoyl-[ACP] + malonyl-[ACP] + H(+) = 3-oxo-(11Z)-octadecenoyl-[ACP] + holo-[ACP] + CO2 [RHEA:55040]
Other members. Genes: acpP (FPZ42_03595, A0A563UAE5), accB (FPZ42_04175, A0A563UAX0)
